Organism: Bacteroides faecichinchillae. Proteins placed by automatic annotation (unreviewed entries).

Sub-pathway: CDP-diacylglycerol from sn-glycerol 3-phosphate
Step 3 of 3: phosphatidate cytidylyltransferase (EC 2.7.7.41). Genes: SAMN05444349_10444 (A0A1M4UZR5)
  a 1,2-diacyl-sn-glycero-3-phosphate + CTP + H(+) = a CDP-1,2-diacyl-sn-glycerol + diphosphate [RHEA:16229]

Pathway: CDP-diacylglycerol biosynthesis (phospholipid metabolism) in Bacteroides faecichinchillae.
